# RNA processing > RNA homeostasis > mRNA deadenylation-dependent decay > mRNA decapping complex > regulatory component DCP1

Organism: Lotus japonicus
Source: MapMan bin assignment (MapMan store resource 543)

Genes assigned to this bin (2):
- lotjagi3g1v0180000
- lotjagi1g1v0733900

Identifier: 16.4.3.2.1
Parent bin: RNA processing > RNA homeostasis > mRNA deadenylation-dependent decay > mRNA decapping complex
